Organism: Phyllostachys edulis
Source: MosobambooCyc enzyme list, placed on PMN pathways by enzyme name (computationally predicted pathway/genome database)

Reactions in order:
1. 1-palmitoyl-2-linoleoyl-phosphatidylcholine + a reduced [NADPH-hemoprotein reductase] + dioxygen => 1-palmitoyl-2-vernoloyl-phosphatidylcholine + an oxidized [NADPH-hemoprotein reductase] + H2O (EC 1.14.14.M33)
   enzyme: linoleate epoxidase, encoded by PH02Gene09411, PH02Gene40388, PH02Gene12573, PH02Gene12575, PH02Gene18828, PH02Gene10396, PH02Gene21390, PH02Gene21391, PH02Gene05161, PH02Gene06162, PH02Gene20599, PH02Gene14825, PH02Gene38243, PH02Gene27136, PH02Gene03169

Genes (15): PH02Gene09411, PH02Gene40388, PH02Gene12573, PH02Gene12575, PH02Gene18828, PH02Gene10396, PH02Gene21390, PH02Gene21391, PH02Gene05161, PH02Gene06162, PH02Gene20599, PH02Gene14825, PH02Gene38243, PH02Gene27136, PH02Gene03169

The pathway described above is: vernolate biosynthesis II

Identifier: PWY-7634
Synonyms: vernolic acid biosynthesis II
Pathway class: Vernolate Biosynthesis
Linked pathways: a [glycerolipid]-linoleate -> linoleate biosynthesis I (plants)
Expected taxonomic range: Viridiplantae
Expected taxonomic range: Viridiplantae
References: PMID 8267615, 8489257, 11842164, 9572738

Summary (from the reference record of this pathway):
General Background Vernolate (vernolic acid) is an unusual fatty acid with an 18-carbon chain that contains a cis double bond at position 9 and an epoxy group at positions 12-13. This unusual fatty acid is found in high concentration (from 60 up to 75%) in seed oils of several Asteraceae genera, including Stokesia, Vernonia, and Crepis [PMID 7033990], as well as certain Euphorbiaceae species such as Euphorbia lagascae and Bernardia pulchella. Small amount of vernolate and related epoxy fatty acids are also found in Avena sativa (white oat) [PMID 18707115]. Epoxy fatty acids are valuable products and are widely used as plastisizers. The ability of the epoxy group to crosslink makes vernolate-containing oils useful in adhesives and coating materials such as paint. It can also be used as a precursor of monomeric components of nylon-11 and nylon-12. Several types of enzymes have been reported to catalyze the synthesis of vernolate from linoleate. In Crepis palaestina a fatty acid desaturase-like enzyme is responsible for the epoxidation (see vernolate biosynthesis I) [PMID 9572738]. In the plant Euphorbia lagascae two different enzymes have been described - a peroxygenase that can epoxidize free linoleate to generate vernolate [PMID 8267615, 21784965] (see vernolate biosynthesis III), and a cytochrome P450 enzyme (this pathway). About This Pathway The cytochrome P450 has been reported to act on linoleate bound to phosphatidylcholine [PMID 8489257] as well as on free linoleate [PMID 8267615]. A cDNA encoding the enzyme, CYP726A1, was isolated from Euphorbia lagascae and heterologously expressed in yeast, confirming its proposed activity [PMID 11842164]. Its epoxygenase activity was demonstrated in an in vitro enzyme assay with the labeled substrate sn-1-palmitoyl-sn-2-[1[14C]linoleoyl-phosphatidylcholine. The epoxygenase activity was also demonstrated in an in vivo assay of the transgenic yeast cells when the growth medium was supplied with either linoleate or α-linolenate [PMID 11842164].
